Pentose phosphate pathway in Ephemerocybe angulata

Class: Carbohydrate degradation. Proteins placed by automatic annotation (unreviewed entries).

Sub-pathway: D-ribose 5-phosphate from D-ribulose 5-phosphate (non-oxidative stage)
Step 1 of 1: ribose-5-phosphate isomerase (EC 5.3.1.6). Genes: D9611_009171 (A0A8H5CDJ5), DFP72DRAFT_882284 (A0A8H6M9Y0)
  aldehydo-D-ribose 5-phosphate = D-ribulose 5-phosphate [RHEA:14657]

Sub-pathway: D-glyceraldehyde 3-phosphate and beta-D-fructose 6-phosphate from D-ribose 5-phosphate and D-xylulose 5-phosphate (non-oxidative stage)
Step 2 of 3: transaldolase (EC 2.2.1.2). Genes: D9611_009034 (A0A8H5CFW0)
  D-sedoheptulose 7-phosphate + D-glyceraldehyde 3-phosphate = D-erythrose 4-phosphate + beta-D-fructose 6-phosphate [RHEA:17053]

Sub-pathway: D-ribulose 5-phosphate from D-glucose 6-phosphate (oxidative stage)
Step 1 of 3: glucose-6-phosphate dehydrogenase (NADP(+)) (EC 1.1.1.49); glucose-6-phosphate dehydrogenase [NAD(P)(+)] (EC 1.1.1.363). Genes: D9611_002595 (A0A8H5C371), DFP72DRAFT_878060 (A0A8H6IDA7)
  D-glucose 6-phosphate + NADP(+) = 6-phospho-D-glucono-1,5-lactone + NADPH + H(+) [RHEA:15841]
Step 2 of 3: 6-phosphogluconolactonase (EC 3.1.1.31). Genes: DFP72DRAFT_953469 (A0A8H6IIN8)
  6-phospho-D-glucono-1,5-lactone + H2O = 6-phospho-D-gluconate + H(+) [RHEA:12556]
Step 3 of 3: phosphogluconate dehydrogenase (NADP(+)-dependent, decarboxylating) (EC 1.1.1.44). Genes: D9611_003370 (A0A8H5C951), DFP72DRAFT_866384 (A0A8H6IKU1)
  6-phospho-D-gluconate + NADP(+) = D-ribulose 5-phosphate + CO2 + NADPH [RHEA:10116]

Sub-pathway: D-xylulose 5-phosphate from D-ribulose 5-phosphate (non-oxidative stage)
Step 1 of 1: ribulose-phosphate 3-epimerase (EC 5.1.3.1). Genes: D9611_003103 (A0A8H5FHC2), DFP72DRAFT_7412 (A0A8H6MEW4)
  D-ribulose 5-phosphate = D-xylulose 5-phosphate [RHEA:13677]

Not placed at a step:
Other members. Genes: D9611_003378 (A0A8H5C8N8), D9611_011157 (A0A8H5CD82), DFP72DRAFT_1176299 (A0A8H6HEJ7), DFP72DRAFT_1042614 (A0A8H6I807)
